MapMan bin: Protein translocation > chloroplast > inner envelope TIC translocation system > redox regulon complex > component Tic62
Species: Salvia bowleyana
Database: MapMan bin assignment (PLAZA 5.0)
Identifier: 23.1.3.5.3
Parent bin: Protein translocation > chloroplast > inner envelope TIC translocation system > redox regulon complex

Genes assigned to this bin (1):
- SalBow6G0785
